EMBL GEMs Bradyrhizobium erythrophlei GAS478: Aromatic Acid Breakdown
Organism: Bradyrhizobium erythrophlei GAS478
3 reactions and 3 genes.
The model file names no subsystems; reactions are grouped by the subsystem or pathway that their identifiers have in BiGG, VMH, KEGG or MetaCyc, so a group may be only a fragment of its pathway.

reaction | equation | compartment | EC | gene rule | PMID
3HOXPACt2pp: HPA permease | H+ [periplasm] + 3 Hydroxyphenylacetic acid [periplasm] => H+ [cytosol] + 3 Hydroxyphenylacetic acid [cytosol] | several | - | WP_074279306.1 or WP_074281027.1 | -
3HPAOX: HPA monooxygenase | H+ + NADH + O2 + 3 Hydroxyphenylacetic acid => H2O + NAD+ + 3-4-Dihydroxyphenylacetate | cytosol | 1.14.14.9 | - | -
PACt1: Phenylacetic acid transport via outer membrane porin | Phenylacetic acid [extracellular space] <=> Phenylacetic acid [periplasm] | several | - | WP_074281491.1 | -

Genes: WP_074279306.1, WP_074281027.1, WP_074281491.1